Butanoate metabolism - Candidatus Contubernalis alkaliaceticus
KEGG pathway calk00650
Organism: Candidatus Contubernalis alkaliaceticus (Prokaryotes > Bacteria > other Bacillota > Contubernalis)
Genes are placed on KEGG's reference pathway by orthology. The organism may not use every step.
Class: Metabolism > Carbohydrate metabolism

[Reactions]
4-Aminobutanoate <=> Succinate semialdehyde. 4-Aminobutanoate + 2-Oxoglutarate <=> Succinate semialdehyde + L-Glutamate (R01648, EC 2.6.1.19). Catalysed by 4-aminobutyrate aminotransferase: HUE98_12240.
Acetone <=> Propan-2-ol. Acetone + NADPH + H+ <=> Propan-2-ol + NADP+ (R01550, EC 1.1.1.80). Catalysed by isopropanol dehydrogenase (NADP+): HUE98_15725.
Pyruvate => (S)-2-Acetolactate. (S)-2-Acetolactate + CO2 <=> 2 Pyruvate (R00226, EC 2.2.1.6). Catalysed by acetolactate synthase I/II/III large subunit: ilvB (HUE98_00055); acetolactate synthase I/III small subunit: ilvN (HUE98_00060).
Pyruvate => Acetyl-CoA. 2 Reduced ferredoxin + Acetyl-CoA + CO2 + 2 H+ <=> 2 Oxidized ferredoxin + Pyruvate + CoA (R01196, EC 1.2.7.1, 1.2.7.11). Catalysed by pyruvate ferredoxin oxidoreductase alpha subunit: porA (HUE98_04300), porA (HUE98_05040); pyruvate ferredoxin oxidoreductase beta subunit: HUE98_02355, HUE98_04295, HUE98_05045; pyruvate ferredoxin oxidoreductase delta subunit: HUE98_02345, HUE98_05035; pyruvate ferredoxin oxidoreductase gamma subunit: HUE98_04305, HUE98_05030; 2-oxoglutarate/2-oxoacid ferredoxin oxidoreductase subunit alpha: HUE98_00305, HUE98_15390; 2-oxoglutarate/2-oxoacid ferredoxin oxidoreductase subunit beta: HUE98_00310, HUE98_15385; 2-oxoisovalerate/pyruvate ferredoxin oxidoreductase gamma subunit: HUE98_02340.
Glutaconyl-1-CoA => Crotonoyl-CoA. Glutaconyl-1-CoA <=> Crotonoyl-CoA + CO2 (R03028, EC 1.3.8.6, 7.2.4.5). Catalysed by carboxybiotin decarboxylase: HUE98_07065; glutaconyl-CoA/methylmalonyl-CoA decarboxylase subunit gamma: HUE98_07060.
